Fructose and mannose metabolism - Weissella tructae WS08
KEGG pathway wce00051
Organism: Weissella tructae WS08 (Prokaryotes > Bacteria > Bacilli > Weissella)
Genes are placed on KEGG's reference pathway by orthology. The organism may not use every step.
Only part of this genome's gene assignments is listed here.
Class: Metabolism > Carbohydrate metabolism

[Reactions]
D-Fructose 6-phosphate <=> D-Mannose 6-phosphate. D-Mannose 6-phosphate <=> D-Fructose 6-phosphate (R00772, EC 5.3.1.8). Catalysed by mannose-6-phosphate isomerase: WS08_1148.
D-Fructose 1,6-bisphosphate <=> D-Glyceraldehyde 3-phosphate. D-Fructose 1,6-bisphosphate <=> Glycerone phosphate + D-Glyceraldehyde 3-phosphate (R01068, EC 4.1.2.13). Catalysed by fructose-bisphosphate aldolase, class II: WS08_0378.
D-Glyceraldehyde 3-phosphate <=> Glycerone phosphate (R01015, EC 5.3.1.1). Catalysed by triosephosphate isomerase (TIM): WS08_0196, WS08_0736.
D-Fructose 1-phosphate <=> Glycerone phosphate + D-Glyceraldehyde (R02568, EC 4.1.2.13). Catalysed by fructose-bisphosphate aldolase, class II: WS08_0378.
D-Mannose => D-Mannose 6-phosphate. Protein N(pi)-phospho-L-histidine + D-Mannose <=> Protein histidine + D-Mannose 6-phosphate (R02630, EC 2.7.1.191). Catalysed by mannose PTS system EIIAB component: WS08_0891; mannose PTS system EIIC component: WS08_0890; mannose PTS system EIID component: WS08_0889.
